Galactose metabolism in Bombus bifarius

Class: Carbohydrate metabolism. Proteins placed by automatic annotation (unreviewed entries).

Member: aldose 1-epimerase (EC 5.1.3.3). Genes: LOC117212623 (A0A6P8MI55), LOC117208787 (A0A6P8MUU6)
  alpha-D-glucose = beta-D-glucose [RHEA:10264]
  alpha-D-galactose = beta-D-galactose [RHEA:28675]
Member: UDP-glucose--hexose-1-phosphate uridylyltransferase (EC 2.7.7.12). Genes: LOC117215844 (A0A6P8NAU5)
  alpha-D-galactose 1-phosphate + UDP-alpha-D-glucose = alpha-D-glucose 1-phosphate + UDP-alpha-D-galactose [RHEA:13989]
Member: UDP-glucose 4-epimerase (EC 5.1.3.2); UDP-N-acetylglucosamine 4-epimerase (EC 5.1.3.7). Genes: LOC117209569 (A0A6P8MDB8), LOC117212366 (A0A6P8MXA4)
  UDP-alpha-D-glucose = UDP-alpha-D-galactose [RHEA:22168]
  UDP-N-acetyl-alpha-D-glucosamine = UDP-N-acetyl-alpha-D-galactosamine [RHEA:20517]
Member: aldose 1-epimerase (EC 5.1.3.3). Genes: LOC117212948 (A0A6P8MZS3), LOC117212975 (A0A6P8N048)
  alpha-D-galactose = beta-D-galactose [RHEA:28675]
